Protoporphyrin-IX biosynthesis in Candidatus Syntrophocurvum alkaliphilum

Class: Porphyrin-containing compound metabolism. Proteins placed by automatic annotation (unreviewed entries).

Sub-pathway: 5-aminolevulinate from L-glutamyl-tRNA(Glu)
Step 1 of 2: glutamyl-tRNA reductase (EC 1.2.1.70). Genes: hemA (SYNTR_0457, A0A6I6DD90)
  (S)-4-amino-5-oxopentanoate + tRNA(Glu) + NADP(+) = L-glutamyl-tRNA(Glu) + NADPH + H(+) [RHEA:12344]
Step 2 of 2: glutamate-1-semialdehyde 2,1-aminomutase (EC 5.4.3.8). Genes: hemL (SYNTR_0465, A0A6I6DEW9)
  (S)-4-amino-5-oxopentanoate = 5-aminolevulinate [RHEA:14265]

Sub-pathway: coproporphyrinogen-III from 5-aminolevulinate
Step 1 of 4: porphobilinogen synthase (EC 4.2.1.24). Genes: SYNTR_0461 (A0A6I6DCA9)
  2 5-aminolevulinate = porphobilinogen + 2 H2O + H(+) [RHEA:24064]
